Terpenoid backbone biosynthesis in Corynebacterium lowii
Subsystem of 1544413.3 (emmamglass/ProbioticsAndWomensHealth), a genome-scale metabolic model of Corynebacterium lowii. It holds 13 reactions and 12 genes.
The model file names no subsystems; reactions are grouped by the subsystem or pathway that their identifiers have in BiGG, VMH, KEGG or MetaCyc, so a group may be only a fragment of its pathway.
Gene identifiers with a prefix, such as ccn:H924_08505, appear to be sequence matches in KEGG and can belong to other species.

1. 1-Deoxy-D-xylulose-5-phosphate isomeroreductase (rxn19646_c), EC 1.1.1.267
   2-C-methyl-D-erythritol4-phosphate + NADP ⇌ 1-deoxy-D-xylulose5-phosphate + NADPH + H+  (cytosol)
   Genes: ccn:H924_08505

2. Cdp-Me Kinase (rxn27525_c), EC 2.7.1.148
   4--cytidine5-diphospho-2-C-methyl-D-erythritol + ATP ⇌ 2-phospho-4--cytidine5-diphospho-2-C-methyl-D-erythritol + ADP + H+  (cytosol)
   Genes: cfk:CFRA_03755

3. 2-C-methyl-D-erythritol 2,4-cyclodiphosphate synthase (rxn28646_c), EC 4.6.1.12
   2-C-methyl-D-erythritol2-4-cyclodiphosphate + CMP → 2-phospho-4--cytidine5-diphospho-2-C-methyl-D-erythritol  (cytosol)
   Genes: chm:B842_11095

4. (E)-4-hydroxy-3-methylbut-2-en-1-yl-diphosphate:oxidized ferredoxin (rxn32619_c), EC 1.17.7.1
   2 H+ + 2-C-methyl-D-erythritol2-4-cyclodiphosphate + 2 Reducedferredoxin ⇌ H2O + 1-Hydroxy-2-methyl-2-butenyl 4-diphosphate + 2 Oxidizedferredoxin  (cytosol)
   Genes: cfk:CFRA_07370

5. (E)-4-hydroxy-3-methylbut-2-en-1-yl diphosphate reductase (rxn26481_c), EC 1.17.1.2
   1-Hydroxy-2-methyl-2-butenyl 4-diphosphate + NADH + H+ → DMAPP + H2O + NAD  (cytosol)
   Genes: mtho:MOTHE_c13140 or sth:STH1670 or cpeg:CPELA_07145

6. Isopentenylpyrophosphate Isomerase (rxn19936_c), EC 5.3.3.2
   Isopentenyldiphosphate ⇌ DMAPP  (cytosol)
   Genes: cmq:B840_09220

7. (2E,6E)-farnesyl diphosphate synthetase (rxn38135_c), EC 2.5.1.1
   Isopentenyldiphosphate + DMAPP → PPi + H+ + Geranyldiphosphate  (cytosol)
   Genes: chn:A605_09525

8. (2E,6E)-farnesyl diphosphate synthase (rxn38104_c), EC 2.5.1.10
   Geranyldiphosphate + Isopentenyldiphosphate → PPi + H+ + Farnesyldiphosphate  (cytosol)
   Genes: chn:A605_09525

9. Heppp Synthase (rxn29019_c), EC 2.5.1.30
   Farnesyldiphosphate + 4 Isopentenyldiphosphate → all-trans-Heptaprenyl diphosphate + 4 PPi + 4 H+  (cytosol)
   Genes: cax:CATYP_01805

10. Trans,Trans-Farnesyl-Diphosphate:Isopentenyl-Diphosphate Farnesyltranstransferase (rxn38099_c), EC 2.5.1.29
   Isopentenyldiphosphate + Farnesyldiphosphate → PPi + H+ + Geranylgeranyl diphosphate  (cytosol)
   Genes: chn:A605_09525

11. Z-farnesyl diphosphate synthase (rxn14126_c), EC 2.5.1.68
   Isopentenyldiphosphate + Geranyldiphosphate → (2Z,6E)-Farnesyl diphosphate + PPi + H+  (cytosol)
   Genes: cfk:CFRA_04010

12. (E)-4-hydroxy-3-methylbut-2-en-1-yl diphosphate reductase (rxn19956_c), EC 1.17.1.2
   NADPH + H+ + 1-Hydroxy-2-methyl-2-butenyl 4-diphosphate → Isopentenyldiphosphate + H2O + NADP  (cytosol)
   Genes: mtho:MOTHE_c13140 or sth:STH1670 or cpeg:CPELA_07145

13. Di-Trans,Poly-Cis-Decaprenyl-Diphosphate:Isopentenyl-Diphosphate (rxn32376_c), EC 2.5.1.31
   trans,trans,cis-Geranylgeranyl diphosphate + 7 Isopentenyldiphosphate → 7 PPi + 7 H+ + Bactoprenyl diphosphate  (cytosol)
   Genes: chn:A605_10380